Fatty acid and lipid metabolism

Organism: Quercus lobata
Source: Plant Reactome R-QLO-3906998; GO: lipid metabolic process (GO:0006629)

Inferred computationally, by protein orthology, from the curated rice pathway; names of forms and residue numbers follow that pathway's proteins.

Parent pathway: Metabolism and regulation
Contains the pathways:
- Choline biosynthesis I (followed by: Choline biosynthesis III)
- Choline biosynthesis III
- Acyl-CoA synthetase pathway
- Cholesterol biosynthesis I
- Cholesterol biosynthesis II (via 24,25-dihydrolanosterol)
- Cholesterol biosynthesis III (via desmosterol)
- Glycolipid desaturation
- Lipid-A-precursor biosynthesis
- Cardiolipin biosynthesis
- Phospholipid biosynthesis I
- Sphingolipid metabolism

Participating genes (sub-pathways included) (72): CLS, EMB1075, EMB1187, FAD6, FAD8, FAH1, GPDHC1, HYD1, LACS8, LACS9, LCB1, LOC115952674, LOC115960461, LOC115963408, LOC115963745, LOC115965369, LOC115965809, LOC115967303, LOC115967478, LOC115968189, LOC115968487, LOC115974560, LOC115975506, LOC115975646, LOC115976376, LOC115976377, LOC115977513, LOC115977653, LOC115981866, LOC115981982, LOC115986879, LOC115986952, LOC115989481, LOC115989685, LOC115989702, LOC115991626, LOC115994960, LPAT4, LPAT5, PGPS2, PLDDELTA, PLDEPSILON, PSD2, QL01p003075, QL01p028015, QL02p036298, QL02p073533, QL02p088601, QL02p093323, QL03p046619, QL03p051746, QL04p062702, QL04p062712, QL05p029200, QL05p039803, QL06p003747, QL06p052215, QL07p021721, QL08p029973, QL08p044016, QL09p028373, QL10p021640, QL10p021665, QL11p007130, QL11p018632, QL11p035890, QL11p045703, QL11p045730, QL11p045752, QL12p001672, QL12p011684, SBH2